Organism: Pseudomonas azotoformans. Proteins placed by automatic annotation (unreviewed entries).

Member: GDP-mannose 6-dehydrogenase (EC 1.1.1.132). Genes: BLL37_24945 (A0A1V2J8B8)
  GDP-alpha-D-mannose + 2 NAD(+) + H2O = GDP-alpha-D-mannuronate + 2 NADH + 3 H(+) [RHEA:21728]
Member: mannuronan 5-epimerase (EC 5.1.3.37). Genes: BLL37_24970 (A0A1V2J827)
  [(1->4)-beta-D-mannuronosyl](n) = [alginate](n) [RHEA:45572]
Other members. Genes: BLL37_24985 (A0A1V2J7K4), BLL37_24990 (A0A1V2J7M9), BLL37_24995 (A0A1V2J820), BLL37_24975 (A0A1V2J8G2), BLL37_17750 (A0A1V2JE56), BLL37_17740 (A0A1V2JED7), BLL37_17745 (A0A1V2JG71)

Pathway: alginate biosynthesis (glycan biosynthesis) in Pseudomonas azotoformans.
